Pathway: Pantothenate and CoA biosynthesis - Trachypithecus francoisi (Francois's langur)
KEGG pathway tfn00770
Organism: Trachypithecus francoisi (Francois's langur) (Eukaryotes > Animals > Mammals > Primates)
The steps and any description are KEGG's general ones. This genome's genes are matched to them by orthology.
Class: Metabolism > Metabolism of cofactors and vitamins

Coenzyme A biosynthesis, pantothenate => CoA (module M00120, complete in this genome):
(1) Pantothenate => D-4'-Phosphopantothenate. ATP + Pantothenate <=> ADP + D-4'-Phosphopantothenate (R03018, EC 2.7.1.33). Catalysed by type II pantothenate kinase: PANK3 (117065492), PANK2 (117068508), PANK1 (117086369), 117088505.
(2) D-4'-Phosphopantothenate => (R)-4'-Phosphopantothenoyl-L-cysteine. ATP + D-4'-Phosphopantothenate + L-Cysteine <=> AMP + Diphosphate + (R)-4'-Phosphopantothenoyl-L-cysteine (R04230, EC 6.3.2.51). Catalysed by phosphopantothenate---cysteine ligase (ATP): PPCS (117092763).
(3) (R)-4'-Phosphopantothenoyl-L-cysteine => Pantetheine 4'-phosphate. (R)-4'-Phosphopantothenoyl-L-cysteine <=> Pantetheine 4'-phosphate + CO2 (R03269, EC 4.1.1.36). Catalysed by phosphopantothenoylcysteine decarboxylase: PPCDC (117070350).
(4) Pantetheine 4'-phosphate <=> Dephospho-CoA. ATP + Pantetheine 4'-phosphate <=> Diphosphate + Dephospho-CoA (R03035, EC 2.7.7.3). Catalysed by phosphopantetheine adenylyltransferase / dephospho-CoA kinase: COASY (117066952).
(5) Dephospho-CoA => CoA. ATP + Dephospho-CoA <=> ADP + CoA (R00130, EC 2.7.1.24). Catalysed by phosphopantetheine adenylyltransferase / dephospho-CoA kinase: COASY.

Pyrimidine degradation, uracil => beta-alanine, thymine => 3-aminoisobutanoate (module M00046, complete in this genome):
(1) Uracil <=> 5,6-Dihydrouracil. 5,6-Dihydrouracil + NADP+ <=> Uracil + NADPH + H+ (R00978, EC 1.3.1.2). Catalysed by dihydropyrimidine dehydrogenase (NADP+): DPYD (117076084).
(2) 5,6-Dihydrouracil => 3-Ureidopropionate. 5,6-Dihydrouracil + H2O <=> 3-Ureidopropionate (R02269, EC 3.5.2.2). Catalysed by dihydropyrimidinase: DPYS (117078985).
(3) 3-Ureidopropionate => beta-Alanine. 3-Ureidopropionate + H2O <=> beta-Alanine + CO2 + Ammonia (R00905, EC 3.5.1.6). Catalysed by beta-ureidopropionase: UPB1 (117079111).
(4) New starting compound: Thymine => (R)-5,6-Dihydrothymine. (R)-5,6-Dihydrothymine + NADP+ <=> Thymine + NADPH + H+ (R01415, EC 1.3.1.2). Catalysed by dihydropyrimidine dehydrogenase (NADP+): DPYD.
(5) (R)-5,6-Dihydrothymine => (R)-3-Ureidoisobutyrate. (R)-5,6-Dihydrothymine + H2O <=> (R)-3-Ureidoisobutyrate (R03055, EC 3.5.2.2). Catalysed by dihydropyrimidinase: DPYS.
(6) (R)-3-Ureidoisobutyrate => (R)-3-Amino-2-methylpropanoate. (R)-3-Ureidoisobutyrate + H2O <=> (R)-3-Amino-2-methylpropanoate + CO2 + Ammonia (R04666, EC 3.5.1.6). Catalysed by beta-ureidopropionase: UPB1.

Further reactions:
L-Valine <=> 3-Methyl-2-oxobutanoic acid. L-Valine + 2-Oxoglutarate <=> 3-Methyl-2-oxobutanoic acid + L-Glutamate (R01214, EC 2.6.1.42). Catalysed by branched-chain amino acid aminotransferase: BCAT1 (117090386), BCAT2 (117091527).
L-Aspartate => beta-Alanine. L-Aspartate <=> beta-Alanine + CO2 (R00489, EC 4.1.1.11). Catalysed by sulfinoalanine decarboxylase / aspartate 1-decarboxylase: GADL1 (117084289), CSAD (117090050).
3-Aminopropanal => beta-Alanine. 3-Aminopropanal + NAD+ + H2O <=> beta-Alanine + NADH + H+ (R00904, EC 1.2.1.3). Catalysed by aldehyde dehydrogenase (NAD+): ALDH3A2 (117070760), ALDH2 (117089390), ALDH16A1 (117091571), ALDH1B1 (117098960).
Pantetheine 4'-phosphate <=> Dephospho-CoA. Dephospho-CoA + H2O <=> Pantetheine 4'-phosphate + AMP (R03036, EC 3.6.1.9). Catalysed by ectonucleotide pyrophosphatase/phosphodiesterase family member 1/3: ENPP1 (117097526), ENPP3 (117097528).
CoA + Apo-[acyl-carrier protein] => Acyl-carrier protein + Adenosine 3',5'-bisphosphate. CoA + Apo-[acyl-carrier protein] <=> Adenosine 3',5'-bisphosphate + Acyl-carrier protein (R01625, EC 2.7.8.-). Catalysed by 4'-phosphopantetheinyl transferase: AASDHPPT (117081718).
Pantetheine => Pantetheine 4'-phosphate. ATP + Pantetheine <=> ADP + Pantetheine 4'-phosphate (R02971, EC 2.7.1.33). Catalysed by type II pantothenate kinase: PANK3, PANK2, PANK1, 117088505.
Pantetheine => Pantothenate. Pantetheine + H2O <=> Pantothenate + Cysteamine (R02973, EC 3.5.1.92). Catalysed by pantetheine hydrolase: VNN2 (117097514), 117097515, VNN1 (117097516).
N-((R)-Pantothenoyl)-L-cysteine => (R)-4'-Phosphopantothenoyl-L-cysteine. ATP + N-((R)-Pantothenoyl)-L-cysteine <=> ADP + (R)-4'-Phosphopantothenoyl-L-cysteine (R04391, EC 2.7.1.33). Catalysed by type II pantothenate kinase: PANK3, PANK2, PANK1, 117088505.

Modules complete in this genome:
Pyrimidine degradation, uracil => beta-alanine, thymine => 3-aminoisobutanoate (M00046)
Coenzyme A biosynthesis, pantothenate => CoA (M00120)
